Naphthalene degradation - Lactobacillus delbrueckii subsp. bulgaricus ND02
KEGG pathway lde00626
Organism: Lactobacillus delbrueckii subsp. bulgaricus ND02 (Prokaryotes > Bacteria > Bacilli > Lactobacillus)
Projected from a reference pathway through KEGG orthologs, so not all of it need apply to this organism.
Class: Metabolism > Xenobiotics biodegradation and metabolism

Reactions
* 1-Hydroxymethylnaphthalene => 1-Naphthaldehyde. 1-Hydroxymethylnaphthalene + NAD+ <=> 1-Naphthaldehyde + NADH + H+ (R06917, EC 1.1.1.1). Catalysed by acetaldehyde dehydrogenase / alcohol dehydrogenase: LDBND_0837, LDBND_1598.
* (2-Naphthyl)methanol => 2-Naphthaldehyde. (2-Naphthyl)methanol + NAD+ <=> 2-Naphthaldehyde + NADH + H+ (R06927, EC 1.1.1.1). Catalysed by acetaldehyde dehydrogenase / alcohol dehydrogenase: LDBND_0837, LDBND_1598.
